Pathway: Ethylbenzene degradation - Diaphorobacter sp. HDW4A
KEGG pathway dih00642
Organism: Diaphorobacter sp. HDW4A (Prokaryotes > Bacteria > Betaproteobacteria > Diaphorobacter)
Projected from a reference pathway through KEGG orthologs, so not all of it need apply to this organism.
Class: Metabolism > Xenobiotics biodegradation and metabolism

Reactions:
Benzoylacetyl-CoA => Acetyl-CoA + Benzoyl-CoA. Benzoylacetyl-CoA + CoA <=> Benzoyl-CoA + Acetyl-CoA (R05506, EC 2.3.1.16). Catalysed by acetyl-CoA acyltransferase: G7047_19165, G7047_20910.
Ethylbenzene => cis-1,2-Dihydro-3-ethylcatechol. Ethylbenzene + Oxygen + NADH + H+ <=> cis-1,2-Dihydro-3-ethylcatechol + NAD+ (R05440, EC 1.14.12.-). Catalysed by ethylbenzene dioxygenase ferredoxin component: G7047_13315.
